Organism: Muribacter muris. Proteins placed by automatic annotation (unreviewed entries).

Sub-pathway: L-asparagine from L-aspartate (ammonia route)
Step 1 of 1: aspartate--ammonia ligase (EC 6.3.1.1). Genes: asnA (RO21_11370, A0A0J5P2P4)
  L-aspartate + NH4(+) + ATP = L-asparagine + AMP + diphosphate + H(+) [RHEA:11372]

Pathway: L-asparagine biosynthesis (amino-acid biosynthesis) in Muribacter muris.
